# Multi-process regulation > circadian clock system > evening element regulation

Organism: Acer truncatum
Source: MapMan bin assignment (PLAZA 5.0)

Multi-process regulation > circadian clock system > evening element regulation > transcriptional co-activator (LNK) (3):
Atru.chr6.858, Atru.chr6.854, Atru.chr12.1399

Multi-process regulation > circadian clock system > evening element regulation > clock factor (REVEILLE) (3):
- Atru.chr1.350
- Atru.chr5.553
- Atru.chr8.2542

Multi-process regulation > circadian clock system > evening element regulation > Evening Complex (EC) (7):
Atru.chr7.2031, Atru.chr1.3602, Atru.chr3.4218, Atru.chr1.3952, Atru.chr7.1673, Atru.chr12.30, Atru.chr3.3961

Identifier: 27.1.6
Parent bin: Multi-process regulation > circadian clock system
Child terms with annotated genes: Multi-process regulation > circadian clock system > evening element regulation > transcriptional co-activator (LNK) (3); Multi-process regulation > circadian clock system > evening element regulation > clock factor (REVEILLE) (3); Multi-process regulation > circadian clock system > evening element regulation > Evening Complex (EC) (7)
